# Cell wall organisation > pectin > homogalacturonan > biosynthesis > GAUT1:GAUT7 galacturonosyltransferase heterodimer

Organism: Phyllostachys edulis
Source: MapMan bin assignment (PLAZA 5.0)

Cell wall organisation > pectin > homogalacturonan > biosynthesis > GAUT1:GAUT7 galacturonosyltransferase heterodimer > component GAUT1 (3):
- PH02Gene42760
- PH02Gene05143
- PH02Gene02840

Cell wall organisation > pectin > homogalacturonan > biosynthesis > GAUT1:GAUT7 galacturonosyltransferase heterodimer > component GAUT7 (8):
PH02Gene02415, PH02Gene03440, PH02Gene05557, PH02Gene12390, PH02Gene19295, PH02Gene19531, PH02Gene22102, PH02Gene27603

Identifier: 21.3.1.1.1
Parent bin: Cell wall organisation > pectin > homogalacturonan > biosynthesis
Child terms with annotated genes: Cell wall organisation > pectin > homogalacturonan > biosynthesis > GAUT1:GAUT7 galacturonosyltransferase heterodimer > component GAUT1 (3); Cell wall organisation > pectin > homogalacturonan > biosynthesis > GAUT1:GAUT7 galacturonosyltransferase heterodimer > component GAUT7 (8)
